GDP-alpha-D-mannose biosynthesis in Bugula neritina

Class: Nucleotide-sugar biosynthesis. Proteins placed by automatic annotation (unreviewed entries).

Sub-pathway: alpha-D-mannose 1-phosphate from D-fructose 6-phosphate
Step 1 of 2: mannose-6-phosphate isomerase (EC 5.3.1.8). Genes: EB796_009385 (A0A7J7K0Z2)
  D-mannose 6-phosphate = D-fructose 6-phosphate [RHEA:12356]
Step 2 of 2: phosphomannomutase (EC 5.4.2.8). Genes: EB796_018172 (A0A7J7JCZ7), EB796_016685 (A0A7J7JHA4), EB796_003609 (A0A7J7KIK5)
  alpha-D-mannose 1-phosphate = D-mannose 6-phosphate [RHEA:11140]
